# DNA damage response > nucleotide excision repair (NER) > multi-functional TFIIh complex > core module > subunit TFB1

Organism: Lotus japonicus
Source: MapMan bin assignment (MapMan store resource 543)

Genes assigned to this bin (1):
- lotjagi5g1v0258200

Identifier: 14.6.3.2.4
Parent bin: DNA damage response > nucleotide excision repair (NER) > multi-functional TFIIh complex > core module
